Pathway: Quorum sensing - Agromyces marinus
KEGG pathway amau02024
Organism: Agromyces marinus (Prokaryotes > Bacteria > Actinomycetota > Agromyces)
Projected from a reference pathway through KEGG orthologs, so not all of it need apply to this organism.
Only part of this genome's gene assignments is listed here.
Class: Cellular Processes > Cellular community - prokaryotes

[Genes]
* gadA (DSM26151_29700): Glutamate decarboxylase [K01580; EC 4.1.1.15]
* aroH (DSM26151_12920): Phospho-2-dehydro-3-deoxyheptonate aldolase [K01626; EC 2.5.1.54]
* trpE (DSM26151_16070): Anthranilate synthase component 1 [K01657; EC 4.1.3.27]
* DSM26151_12890: Long-chain-fatty-acid--CoA ligase FadD15 [K01897; EC 6.2.1.3]
* fadD (DSM26151_20670): Long-chain-fatty-acid--CoA ligase [K01897; EC 6.2.1.3]
* lptB_1 (DSM26151_10580): branched-chain amino acid transport system ATP-binding protein [K01995]
* lptB_2 (DSM26151_23060): branched-chain amino acid transport system ATP-binding protein [K01995]
* livF_1 (DSM26151_10590): branched-chain amino acid transport system ATP-binding protein [K01996]
* livF_2 (DSM26151_23070): branched-chain amino acid transport system ATP-binding protein [K01996]
* braC (DSM26151_23080): Leucine-, isoleucine-, valine-, threonine-, and alanine-binding protein [K01999]
* dppD (DSM26151_03940): peptide/nickel transport system ATP-binding protein [K02031]
* gsiA_1 (DSM26151_13740): peptide/nickel transport system ATP-binding protein [K02031]
* ddpC (DSM26151_03930): putative D,D-dipeptide transport system permease protein DdpC [K02034]
* hbpA (DSM26151_03910): peptide/nickel transport system substrate-binding protein [K02035]
* dppE (DSM26151_13700): peptide/nickel transport system substrate-binding protein [K02035]
* potA (DSM26151_27620): putative spermidine/putrescine transport system ATP-binding protein [K02052]
* ydcV_2 (DSM26151_27590): putative spermidine/putrescine transport system permease protein [K02053]
* ydcU (DSM26151_27600): putative spermidine/putrescine transport system permease protein [K02054]
* ydcS (DSM26151_27610): Bifunctional polyhydroxybutyrate synthase / ABC transporter periplasmic binding protein [K02055]
* secA (DSM26151_09510): Protein translocase subunit SecA [K03070; EC 7.4.2.8]
* secE (DSM26151_04520): preprotein translocase subunit SecE [K03073]
* secG (DSM26151_15820): preprotein translocase subunit SecG [K03075]
* secY (DSM26151_23360): preprotein translocase subunit SecY [K03076]
* ffh (DSM26151_17930): Signal recognition particle protein [K03106; EC 3.6.5.4]
* ftsY (DSM26151_17950): fused signal recognition particle receptor [K03110]
* yidC (DSM26151_30190): YidC/Oxa1 family membrane protein insertase [K03217]
* gsiA_2 (DSM26151_19820): oligopeptide transport system ATP-binding protein [K10823, K15583]
* ribD_1 (DSM26151_08450): Riboflavin biosynthesis protein RibD [K11752; EC 3.5.4.26, 1.1.1.193]
* oppA (DSM26151_19850): oligopeptide transport system substrate-binding protein [K15580]
* dppB_3 (DSM26151_19840): oligopeptide transport system permease protein [K15581]
* gsiD_2 (DSM26151_19830): oligopeptide transport system permease protein [K15582]
* gadC (DSM26151_29490): glutamate:GABA antiporter [K20265]
